Flagellar assembly - Streptomyces griseoincarnatus
KEGG pathway sgro02040
Organism: Streptomyces griseoincarnatus (Prokaryotes > Bacteria > Actinomycetota > Streptomyces)
Derived from the reference map by orthology, which does not show that the pathway is active here.
Class: Cellular Processes > Cell motility

[Genes]
* UBV09_10590: sigma-70 family RNA polymerase sigma factor [K03086]
* UBV09_25300: RNA polymerase sigma factor [K03086]
* whiG (UBV09_24530): (GenBank) RNA polymerase sigma factor WhiG [K02405]
